Oxidative phosphorylation - Staphylococcus cohnii
KEGG pathway scoh00190
Organism: Staphylococcus cohnii (Prokaryotes > Bacteria > Bacilli > Staphylococcus)
The steps and any description are KEGG's general ones. This genome's genes are matched to them by orthology.
Only part of this genome's gene assignments is listed here.
Class: Metabolism > Energy metabolism

Reactions
  Succinate + Quinone => Fumarate + Hydroquinone. Quinone + Succinate <=> Hydroquinone + Fumarate (R02164, EC 1.3.5.1). Catalysed by succinate dehydrogenase flavoprotein subunit: BZ166_00170.

Other genes on the map
  BZ166_08360: F0F1 ATP synthase subunit A [K02108]

Modules complete in this genome
  F-type ATPase, prokaryotes and chloroplasts (M00157)
